A KEGG organism pathway
Organism: Streptomyces marincola (Prokaryotes > Bacteria > Actinomycetota > Streptomyces)
Genes are placed on KEGG's reference pathway by orthology. The organism may not use every step.

## Genes
  CAG99_04020: RNA polymerase sigma factor [K03086]
  CAG99_20660: RNA polymerase subunit sigma-70 [K03086]
  CAG99_04725: RNA polymerase sigma factor WhiG [K02405]

Name of this pathway: Flagellar assembly - Streptomyces marincola
KEGG pathway smao02040
Class: Cellular Processes > Cell motility
